XMP biosynthesis via de novo pathway in Lutispora thermophila DSM 19022

Class: Purine metabolism. Proteins placed by automatic annotation (unreviewed entries).

Sub-pathway: XMP from IMP
Step 1 of 1: IMP dehydrogenase (EC 1.1.1.205). Genes: guaB (SAMN02745176_00135, A0A1M6AV66)
  IMP + NAD(+) + H2O = XMP + NADH + H(+) [RHEA:11708]
